# Taurine and hypotaurine metabolism - Actinomyces urogenitalis
KEGG pathway auo00430
Organism: Actinomyces urogenitalis (Prokaryotes > Bacteria > Actinomycetota > Actinomyces)
The steps and any description are KEGG's general ones. This genome's genes are matched to them by orthology.
Only part of this genome's gene assignments is listed here.
Class: Metabolism > Metabolism of other amino acids

Phosphate acetyltransferase-acetate kinase pathway, acetyl-CoA => acetate (module M00579, complete in this genome)
(1) Acetyl-CoA <=> Acetyl phosphate. Acetyl-CoA + Orthophosphate <=> CoA + Acetyl phosphate (R00230, EC 2.3.1.8). Catalysed by phosphate acetyltransferase: pta (R3I39_00005).
(2) Acetyl phosphate <=> Acetate. ATP + Acetate <=> ADP + Acetyl phosphate (R00315, EC 2.7.2.1). Catalysed by acetate kinase: R3I39_00010.

Modules complete in this genome
* Phosphate acetyltransferase-acetate kinase pathway, acetyl-CoA => acetate (M00579)
